L-idonate degradation

Organism: Streptococcus pneumoniae D39
Source: SPNE373153Cyc 17.0 (computationally predicted pathway/genome database)

Reactions in order:
1. L-idonate + NAD(P)+ => 5-dehydro-D-gluconate + NAD(P)H + H+ (EC 1.1.1.264; 1.1.1.264-RXN)
   enzyme: L-idonate 5-dehydrogenase, encoded by SPD_0265; located in cytoplasm; evidence: computational, PMID 15189570
2. 5-dehydro-D-gluconate + NAD(P)H + H+ => D-gluconate + NAD(P)+ (EC 1.1.1.69; GLUCONATE-5-DEHYDROGENASE-RXN)
   enzyme: gluconate 5-dehydrogenase, encoded by SPD_0292; located in cytoplasm
3. ATP + D-gluconate => H+ + 6-phospho D-gluconate + ADP (EC 2.7.1.12; GLUCONOKIN-RXN)
   enzyme: D-gluconate kinase, encoded by glpK (SPD_2013); located in cytoplasm; evidence: computational, PMID 15189570

Genes (3): SPD_0265, SPD_0292, glpK

Identifier: IDNCAT-PWY
Synonyms: L-idonic acid catabolism; L-idonate catabolism
Pathway class: Sugar Acids Degradation
Linked pathways: 6-phospho D-gluconate -> Entner-Doudoroff pathway I
Evidence: computational
